# Chloroalkane and chloroalkene degradation - Neisseria mucosa FDAARGOS_260
KEGG pathway nsi00625
Organism: Neisseria mucosa FDAARGOS_260 (Prokaryotes > Bacteria > Betaproteobacteria > Neisseria)
Projected from a reference pathway through KEGG orthologs, so not all of it need apply to this organism.
Class: Metabolism > Xenobiotics biodegradation and metabolism

## Reactions
Chloroacetaldehyde => Chloroacetic acid. Chloroacetaldehyde + NAD+ + H2O <=> Chloroacetic acid + NADH + H+ (R05286, EC 1.2.1.3). Catalysed by aldehyde dehydrogenase (NAD+): A6J88_06175.
trans-3-Chloro-2-propene-1-ol => trans-3-Chloroallyl aldehyde. trans-3-Chloro-2-propene-1-ol + NAD+ <=> trans-3-Chloroallyl aldehyde + NADH + H+ (R05233, EC 1.1.1.1). Catalysed by S-(hydroxymethyl)glutathione dehydrogenase / alcohol dehydrogenase: A6J88_08110; acetaldehyde dehydrogenase / alcohol dehydrogenase: A6J88_04440; alcohol dehydrogenase, propanol-preferring: A6J88_06180.
trans-3-Chloroallyl aldehyde => trans-3-Chloroacrylic acid. trans-3-Chloroallyl aldehyde + H2O <=> trans-3-Chloroacrylic acid + 2 H+ (R05237, EC 1.2.1.3). Catalysed by aldehyde dehydrogenase (NAD+): A6J88_06175.
cis-3-Chloro-2-propene-1-ol => cis-3-Chloroallyl aldehyde. cis-3-Chloro-2-propene-1-ol + NAD+ <=> cis-3-Chloroallyl aldehyde + NADH + H+ (R05234, EC 1.1.1.1). Catalysed by S-(hydroxymethyl)glutathione dehydrogenase / alcohol dehydrogenase: A6J88_08110; acetaldehyde dehydrogenase / alcohol dehydrogenase: A6J88_04440; alcohol dehydrogenase, propanol-preferring: A6J88_06180.
cis-3-Chloroallyl aldehyde => cis-3-Chloroacrylic acid. cis-3-Chloroallyl aldehyde + H2O <=> cis-3-Chloroacrylic acid + 2 H+ (R05238, EC 1.2.1.3). Catalysed by aldehyde dehydrogenase (NAD+): A6J88_06175.
